Organism: Panicum hallii
Source: MapMan bin assignment (PLAZA 5.0)

Genes assigned to this bin (1):
- Pahal.4G021900

MapMan bin: Lipid metabolism > sphingolipid biosynthesis > glycosylinositol phosphorylceramide (GIPC) biosynthesis > GIPC mannosyltransferase (GMT1)
Identifier: 5.4.14.3
Parent bin: Lipid metabolism > sphingolipid biosynthesis > glycosylinositol phosphorylceramide (GIPC) biosynthesis
